Pyrimidine metabolism in Arenibacter certesii DSM 19833
Subsystem of EMBL GEMs Arenibacter certesii DSM 19833, a genome-scale metabolic model of Arenibacter certesii DSM 19833. It holds 4 reactions and 3 genes.
The model file names no subsystems; reactions are grouped by the subsystem or pathway that their identifiers have in BiGG, VMH, KEGG or MetaCyc, so a group may be only a fragment of its pathway.

1. DCMP deaminase, EC 3.5.4.12
   DCMP + H+ + H2O <-> DUMP + Ammonium  (cytosol)
   Genes: WP_026813442.1

2. ITP:cytidine 5'-phosphotransferase, EC 2.7.1.48
   Cytidine + ITP -> CMP + H+ + IDP  (cytosol)
   Genes: WP_026812762.1

3. Pyruvate kinase(5), EC 2.7.1.40
   H+ + IDP + Phosphoenolpyruvate -> ITP + Pyruvate  (cytosol)
   Genes: WP_026811892.1

4. Uridine kinase (ITP:Uridine), EC 2.7.1.48
   ITP + Uridine -> H+ + IDP + UMP  (cytosol)
   Genes: WP_026812762.1

Genes: WP_026813442.1, WP_026812762.1, WP_026811892.1